Glycolysis / Gluconeogenesis - Sphingomonas paucimobilis
KEGG pathway spau00010
Organism: Sphingomonas paucimobilis (Prokaryotes > Bacteria > Alphaproteobacteria > Sphingomonas)
Projected from a reference pathway through KEGG orthologs, so not all of it need apply to this organism.
Class: Metabolism > Carbohydrate metabolism

[Gluconeogenesis, oxaloacetate => fructose-6P (module M00003, complete in this genome)]
Step 1: Oxaloacetate => Phosphoenolpyruvate. ATP + Oxaloacetate <=> ADP + Phosphoenolpyruvate + CO2 (R00341, EC 4.1.1.49). Catalysed by phosphoenolpyruvate carboxykinase (ATP): DRN02_003605.
Step 2: Phosphoenolpyruvate <=> 2-Phospho-D-glycerate. 2-Phospho-D-glycerate <=> Phosphoenolpyruvate + H2O (R00658, EC 4.2.1.11). Catalysed by enolase 1/2/3: DRN02_003180.
Step 3: 2-Phospho-D-glycerate <=> 3-Phospho-D-glycerate (R01518, EC 5.4.2.11). Catalysed by 2,3-bisphosphoglycerate-dependent phosphoglycerate mutase: DRN02_011700.
Step 4: 3-Phospho-D-glycerate <=> 3-Phospho-D-glyceroyl phosphate. ATP + 3-Phospho-D-glycerate <=> ADP + 3-Phospho-D-glyceroyl phosphate (R01512, EC 2.7.2.3). Catalysed by phosphoglycerate kinase: DRN02_005875.
Step 5: 3-Phospho-D-glyceroyl phosphate <=> D-Glyceraldehyde 3-phosphate. D-Glyceraldehyde 3-phosphate + Orthophosphate + NAD+ <=> 3-Phospho-D-glyceroyl phosphate + NADH + H+ (R01061, EC 1.2.1.12). Catalysed by glyceraldehyde 3-phosphate dehydrogenase (phosphorylating): gap (DRN02_005885).
Step 6: D-Glyceraldehyde 3-phosphate <=> Glycerone phosphate (R01015, EC 5.3.1.1). Catalysed by triosephosphate isomerase (TIM): DRN02_005630.
Step 7: Glycerone phosphate + D-Glyceraldehyde 3-phosphate <=> D-Fructose 1,6-bisphosphate. D-Fructose 1,6-bisphosphate <=> Glycerone phosphate + D-Glyceraldehyde 3-phosphate (R01068, EC 4.1.2.13). Catalysed by fructose-bisphosphate aldolase, class I: DRN02_005855.
Step 8: D-Fructose 1,6-bisphosphate => D-Fructose 6-phosphate. D-Fructose 1,6-bisphosphate + H2O <=> D-Fructose 6-phosphate + Orthophosphate (R00762, EC 3.1.3.11). Catalysed by fructose-1,6-bisphosphatase I: DRN02_017170, DRN02_018105; fructose-1,6-bisphosphatase II / sedoheptulose-1,7-bisphosphatase: glpX (DRN02_010530).

[Pyruvate oxidation, pyruvate => acetyl-CoA (module M00307, complete in this genome)]
Step 1: Pyruvate + Thiamin diphosphate => 2-(alpha-Hydroxyethyl)thiamine diphosphate. Pyruvate + Thiamin diphosphate <=> 2-(alpha-Hydroxyethyl)thiamine diphosphate + CO2 (R00014, EC 1.2.4.1). Catalysed by pyruvate dehydrogenase E1 component subunit alpha: pdhA (DRN02_004285); pyruvate dehydrogenase E1 component subunit beta: DRN02_004280.
Step 2: 2-(alpha-Hydroxyethyl)thiamine diphosphate + Enzyme N6-(lipoyl)lysine <=> [Dihydrolipoyllysine-residue acetyltransferase] S-acetyldihydrolipoyllysine + Thiamin diphosphate (R03270, EC 1.2.4.1). Catalysed by pyruvate dehydrogenase E1 component subunit alpha: pdhA; pyruvate dehydrogenase E1 component subunit beta: DRN02_004280.
Step 3: [Dihydrolipoyllysine-residue acetyltransferase] S-acetyldihydrolipoyllysine <=> Acetyl-CoA + Enzyme N6-(dihydrolipoyl)lysine. Acetyl-CoA + Enzyme N6-(dihydrolipoyl)lysine <=> CoA + [Dihydrolipoyllysine-residue acetyltransferase] S-acetyldihydrolipoyllysine (R02569, EC 2.3.1.12). Catalysed by pyruvate dehydrogenase E2 component (dihydrolipoyllysine-residue acetyltransferase): DRN02_008220.
* Alternative to steps 1-3: Pyruvate => Acetyl-CoA. Pyruvate + CoA + NAD+ <=> Acetyl-CoA + CO2 + NADH + H+ (R00209, EC 1.2.1.104). Catalysed by pyruvate dehydrogenase E1 component subunit alpha: pdhA; pyruvate dehydrogenase E1 component subunit beta: DRN02_004280; dihydrolipoyl dehydrogenase: lpdA (DRN02_008205), lpdA (DRN02_016265); pyruvate dehydrogenase E2 component (dihydrolipoyllysine-residue acetyltransferase): DRN02_008220.
Step 4: Enzyme N6-(dihydrolipoyl)lysine <=> Enzyme N6-(lipoyl)lysine. Enzyme N6-(dihydrolipoyl)lysine + NAD+ <=> Enzyme N6-(lipoyl)lysine + NADH + H+ (R07618, EC 1.8.1.4). Catalysed by dihydrolipoyl dehydrogenase: lpdA.

[Glycolysis (Embden-Meyerhof pathway), glucose => pyruvate (module M00001, partly present)]
Step 1: alpha-D-Glucose => alpha-D-Glucose 6-phosphate. ATP + alpha-D-Glucose <=> ADP + alpha-D-Glucose 6-phosphate (R01786, EC 2.7.1.2). Catalysed by glucokinase: glk (DRN02_001870).
Step 2: alpha-D-Glucose 6-phosphate <=> D-Fructose 6-phosphate (R13199, EC 5.3.1.9). Catalysed by glucose-6-phosphate isomerase: DRN02_009505.
Step 3: D-Fructose 6-phosphate => D-Fructose 1,6-bisphosphate. Reaction R00756 or R05805. No gene is listed for this step.
Step 4: D-Fructose 1,6-bisphosphate <=> Glycerone phosphate + D-Glyceraldehyde 3-phosphate. Reaction R01068 (DRN02_005855), as in step 7 of module M00003.
Step 5: Glycerone phosphate <=> D-Glyceraldehyde 3-phosphate. Reaction R01015 (DRN02_005630), as in step 6 of module M00003.
Step 6: D-Glyceraldehyde 3-phosphate <=> 3-Phospho-D-glyceroyl phosphate. Reaction R01061 (gap), as in step 5 of module M00003.
Step 7: 3-Phospho-D-glyceroyl phosphate <=> 3-Phospho-D-glycerate. Reaction R01512 (DRN02_005875), as in step 4 of module M00003.
Step 8: 3-Phospho-D-glycerate <=> 2-Phospho-D-glycerate. Reaction R01518 (DRN02_011700), as in step 3 of module M00003.
Step 9: 2-Phospho-D-glycerate <=> Phosphoenolpyruvate. Reaction R00658 (DRN02_003180), as in step 2 of module M00003.
Step 10: Phosphoenolpyruvate => Pyruvate. ATP + Pyruvate <=> ADP + Phosphoenolpyruvate (R00200, EC 2.7.1.40). Catalysed by pyruvate kinase: pyk (DRN02_016285).

[Further reactions]
* alpha-D-Glucose <=> beta-D-Glucose (R01602, EC 5.1.3.3). Catalysed by aldose 1-epimerase: DRN02_015770.
* beta-D-Glucose => beta-D-Glucose 6-phosphate. ATP + beta-D-Glucose <=> ADP + beta-D-Glucose 6-phosphate (R01600, EC 2.7.1.2). Catalysed by glucokinase: glk.
* alpha-D-Glucose 6-phosphate <=> beta-D-Glucose 6-phosphate (R02739, EC 5.3.1.9). Catalysed by glucose-6-phosphate isomerase: DRN02_009505.
* alpha-D-Glucose 6-phosphate <=> beta-D-Fructose 6-phosphate (R02740, EC 5.3.1.9). Catalysed by glucose-6-phosphate isomerase: DRN02_009505.
* Pyruvate <=> Phosphoenolpyruvate. ATP + Pyruvate + Orthophosphate <=> AMP + Phosphoenolpyruvate + Diphosphate (R00206, EC 2.7.9.1). Catalysed by pyruvate, orthophosphate dikinase: DRN02_008660.
* Acetate => Acetyl-CoA. ATP + Acetate + CoA <=> AMP + Diphosphate + Acetyl-CoA (R00235, EC 6.2.1.1). Catalysed by acetyl-CoA synthetase: acs (DRN02_000710), acs (DRN02_015230).
* Acetaldehyde <=> Acetate. Acetaldehyde + NADP+ + H2O <=> Acetate + NADPH + H+ (R00711, EC 1.2.1.-). Catalysed by aldehyde dehydrogenase: DRN02_002485.
* Ethanol <=> Acetaldehyde. Ethanol + NADP+ <=> Acetaldehyde + NADPH + H+ (R00746, EC 1.1.1.2). Catalysed by alcohol dehydrogenase (NADP+): DRN02_013845.
* Ethanol <=> Acetaldehyde. Ethanol + NAD+ <=> Acetaldehyde + NADH + H+ (R00754, EC 1.1.1.1). Catalysed by S-(hydroxymethyl)glutathione dehydrogenase / alcohol dehydrogenase: DRN02_017570; alcohol dehydrogenase, propanol-preferring: adhP (DRN02_000945), adhP (DRN02_002490).
* D-Glucose 1-phosphate <=> alpha-D-Glucose 6-phosphate (R00959, EC 5.4.2.2). Catalysed by phosphoglucomutase: DRN02_009745.

[Modules complete in this genome]
* Glycolysis, core module involving three-carbon compounds (M00002)
* Gluconeogenesis, oxaloacetate => fructose-6P (M00003)
* Pyruvate oxidation, pyruvate => acetyl-CoA (M00307)
